A KEGG organism pathway
Organism: Acidovorax temperans (Prokaryotes > Bacteria > Betaproteobacteria > Acidovorax)
Projected from a reference pathway through KEGG orthologs, so not all of it need apply to this organism.

## Reaction sequence 1
(1) 5-Phospho-alpha-D-ribose 1-diphosphate + L-Glutamine => 5-Phosphoribosylamine. 5-Phosphoribosylamine + Diphosphate + L-Glutamate <=> L-Glutamine + 5-Phospho-alpha-D-ribose 1-diphosphate + H2O (R01072, EC 2.4.2.14). Catalysed by amidophosphoribosyltransferase: purF (PQV96_07705).
(2) 5-Phosphoribosylamine => 5'-Phosphoribosylglycinamide. ATP + 5-Phosphoribosylamine + Glycine <=> ADP + Orthophosphate + 5'-Phosphoribosylglycinamide (R04144, EC 6.3.4.13). Catalysed by phosphoribosylamine---glycine ligase: purD (PQV96_09380).
(3) 5'-Phosphoribosylglycinamide => 5'-Phosphoribosyl-N-formylglycinamide. 10-Formyltetrahydrofolate + 5'-Phosphoribosylglycinamide <=> Tetrahydrofolate + 5'-Phosphoribosyl-N-formylglycinamide (R04325, EC 2.1.2.2). Catalysed by phosphoribosylglycinamide formyltransferase 1: purN (PQV96_14625). Alternatively: Formate + ATP + 5'-Phosphoribosylglycinamide <=> ADP + Orthophosphate + 5'-Phosphoribosyl-N-formylglycinamide (R06974, EC 6.3.1.21). Catalysed by phosphoribosylglycinamide formyltransferase 2: purT (PQV96_18095).
(4) 5'-Phosphoribosyl-N-formylglycinamide => 2-(Formamido)-N1-(5'-phosphoribosyl)acetamidine. ATP + 5'-Phosphoribosyl-N-formylglycinamide + L-Glutamine + H2O <=> ADP + Orthophosphate + 2-(Formamido)-N1-(5'-phosphoribosyl)acetamidine + L-Glutamate (R04463, EC 6.3.5.3). Catalysed by phosphoribosylformylglycinamidine synthase: purL (PQV96_10100).
(5) 2-(Formamido)-N1-(5'-phosphoribosyl)acetamidine => Aminoimidazole ribotide. ATP + 2-(Formamido)-N1-(5'-phosphoribosyl)acetamidine <=> ADP + Orthophosphate + Aminoimidazole ribotide (R04208, EC 6.3.3.1). Catalysed by phosphoribosylformylglycinamidine cyclo-ligase: purM (PQV96_13295).
(6) Aminoimidazole ribotide => 5-Carboxyamino-1-(5-phospho-D-ribosyl)imidazole. ATP + Aminoimidazole ribotide + HCO3- <=> ADP + Orthophosphate + 5-Carboxyamino-1-(5-phospho-D-ribosyl)imidazole (R07404, EC 6.3.4.18). Catalysed by 5-(carboxyamino)imidazole ribonucleotide synthase: PQV96_01300.
(7) 5-Carboxyamino-1-(5-phospho-D-ribosyl)imidazole <=> 1-(5-Phospho-D-ribosyl)-5-amino-4-imidazolecarboxylate (R07405, EC 5.4.99.18). Catalysed by 5-(carboxyamino)imidazole ribonucleotide mutase: purE (PQV96_01305).
(8) 1-(5-Phospho-D-ribosyl)-5-amino-4-imidazolecarboxylate <=> 1-(5'-Phosphoribosyl)-5-amino-4-(N-succinocarboxamide)-imidazole. ATP + 1-(5-Phospho-D-ribosyl)-5-amino-4-imidazolecarboxylate + L-Aspartate <=> ADP + Orthophosphate + 1-(5'-Phosphoribosyl)-5-amino-4-(N-succinocarboxamide)-imidazole (R04591, EC 6.3.2.6). Catalysed by phosphoribosylaminoimidazole-succinocarboxamide synthase: PQV96_01315.
(9) 1-(5'-Phosphoribosyl)-5-amino-4-(N-succinocarboxamide)-imidazole <=> 1-(5'-Phosphoribosyl)-5-amino-4-imidazolecarboxamide. 1-(5'-Phosphoribosyl)-5-amino-4-(N-succinocarboxamide)-imidazole <=> Fumarate + 1-(5'-Phosphoribosyl)-5-amino-4-imidazolecarboxamide (R04559, EC 4.3.2.2). Catalysed by adenylosuccinate lyase: purB (PQV96_00260).
(10) 1-(5'-Phosphoribosyl)-5-amino-4-imidazolecarboxamide => 1-(5'-Phosphoribosyl)-5-formamido-4-imidazolecarboxamide. 10-Formyltetrahydrofolate + 1-(5'-Phosphoribosyl)-5-amino-4-imidazolecarboxamide <=> Tetrahydrofolate + 1-(5'-Phosphoribosyl)-5-formamido-4-imidazolecarboxamide (R04560, EC 2.1.2.3). Catalysed by phosphoribosylaminoimidazolecarboxamide formyltransferase / IMP cyclohydrolase: purH (PQV96_16300).
(11) 1-(5'-Phosphoribosyl)-5-formamido-4-imidazolecarboxamide <=> IMP. IMP + H2O <=> 1-(5'-Phosphoribosyl)-5-formamido-4-imidazolecarboxamide (R01127, EC 3.5.4.10). Catalysed by phosphoribosylaminoimidazolecarboxamide formyltransferase / IMP cyclohydrolase: purH.

## Reaction sequence 2 (genes listed for only part of it)
(1) AMP => IMP. Reaction R00181. No gene is listed for this step.
(2) IMP => Inosine. IMP + H2O <=> Inosine + Orthophosphate (R01126, EC 3.1.3.5). Catalysed by 5'-nucleotidase: PQV96_04040, PQV96_05445; 5'/3'-nucleotidase: surE (PQV96_05145).
(3) From the substrate of step 1: AMP => Adenosine. AMP + H2O <=> Adenosine + Orthophosphate (R00183, EC 3.1.3.5). Catalysed by 5'-nucleotidase: PQV96_04040, PQV96_05445; 5'/3'-nucleotidase: surE.
(4) Adenosine => Inosine. Adenosine + H2O <=> Inosine + Ammonia (R01560, EC 3.5.4.4). Catalysed by purine-nucleoside/S-methyl-5'-thioadenosine phosphorylase / adenosine deaminase: PQV96_09680.
(5) Inosine <=> Hypoxanthine. Inosine + Orthophosphate <=> Hypoxanthine + alpha-D-Ribose 1-phosphate (R01863, EC 2.4.2.1). Catalysed by purine-nucleoside/S-methyl-5'-thioadenosine phosphorylase / adenosine deaminase: PQV96_09680; purine/pyrimidine-nucleoside phosphorylase: PQV96_07675.
(6) Hypoxanthine => Xanthine. Hypoxanthine + NAD+ + H2O <=> Xanthine + NADH + H+ (R01768, EC 1.17.1.4). Catalysed by xanthine dehydrogenase small subunit: xdhA (PQV96_13785); xanthine dehydrogenase large subunit: xdhB (PQV96_13790).
(7) Xanthine => Urate. Xanthine + NAD+ + H2O <=> Urate + NADH + H+ (R02103, EC 1.17.1.4). Catalysed by xanthine dehydrogenase small subunit: xdhA; xanthine dehydrogenase large subunit: xdhB.

## Reaction sequence 3
(1) IMP => Xanthosine 5'-phosphate. IMP + NAD+ + H2O <=> Xanthosine 5'-phosphate + NADH + H+ (R01130, EC 1.1.1.205). Catalysed by IMP dehydrogenase: guaB (PQV96_06415).
(2) Xanthosine 5'-phosphate => GMP. ATP + Xanthosine 5'-phosphate + Ammonia <=> AMP + Diphosphate + GMP (R01230, EC 6.3.5.2). Catalysed by GMP synthase (glutamine-hydrolysing): guaA (PQV96_06420). Alternatively: ATP + Xanthosine 5'-phosphate + L-Glutamine + H2O <=> AMP + Diphosphate + GMP + L-Glutamate (R01231, EC 6.3.5.2). Catalysed by GMP synthase (glutamine-hydrolysing): guaA.
(3) GMP <=> GDP. ATP + GMP <=> ADP + GDP (R00332, EC 2.7.4.8). Catalysed by guanylate kinase: gmk (PQV96_14970).
(4) GDP <=> GTP. ATP + GDP <=> ADP + GTP (R00330, EC 2.7.4.6). Catalysed by nucleoside-diphosphate kinase: ndk (PQV96_05175).

## Reaction sequence 4
(1) IMP => N6-(1,2-Dicarboxyethyl)-AMP. GTP + IMP + L-Aspartate <=> GDP + Orthophosphate + N6-(1,2-Dicarboxyethyl)-AMP (R01135, EC 6.3.4.4). Catalysed by adenylosuccinate synthase: PQV96_05245.
(2) N6-(1,2-Dicarboxyethyl)-AMP => AMP. N6-(1,2-Dicarboxyethyl)-AMP <=> Fumarate + AMP (R01083, EC 4.3.2.2). Catalysed by adenylosuccinate lyase: purB.
(3) AMP <=> ADP. ATP + AMP <=> 2 ADP (R00127, EC 2.7.4.3). Catalysed by adenylate kinase: adk (PQV96_09255).
(4) ADP <=> ATP. ATP + NDP <=> ADP + Nucleoside triphosphate (R00331, EC 2.7.4.6). Catalysed by nucleoside-diphosphate kinase: ndk.

## Reaction sequence 5
(1) ADP => dADP. dADP + Thioredoxin disulfide + H2O <=> Thioredoxin + ADP (R02017, EC 1.17.4.1). Catalysed by ribonucleoside-diphosphate reductase alpha chain: PQV96_04355, PQV96_18425; ribonucleoside-diphosphate reductase beta chain: PQV96_04350.
(2) dADP <=> dATP. ATP + dADP <=> ADP + dATP (R01137, EC 2.7.4.6). Catalysed by nucleoside-diphosphate kinase: ndk.
(3) New starting compound: GDP => dGDP. dGDP + Thioredoxin disulfide + H2O <=> GDP + Thioredoxin (R02019, EC 1.17.4.1). Catalysed by ribonucleoside-diphosphate reductase alpha chain: PQV96_04355, PQV96_18425; ribonucleoside-diphosphate reductase beta chain: PQV96_04350.
(4) dGDP <=> dGTP. ATP + dGDP <=> ADP + dGTP (R01857, EC 2.7.4.6). Catalysed by nucleoside-diphosphate kinase: ndk.
(5) New starting compound: CDP => dCDP. dCDP + Thioredoxin disulfide + H2O <=> Thioredoxin + CDP (R02024, EC 1.17.4.1). Catalysed by ribonucleoside-diphosphate reductase alpha chain: PQV96_04355, PQV96_18425; ribonucleoside-diphosphate reductase beta chain: PQV96_04350.
(6) dCDP => dCTP. ATP + dCDP <=> ADP + dCTP (R02326, EC 2.7.4.6). Catalysed by nucleoside-diphosphate kinase: ndk.
(7) New starting compound: UDP => dUDP. dUDP + Thioredoxin disulfide + H2O <=> Thioredoxin + UDP (R02018, EC 1.17.4.1). Catalysed by ribonucleoside-diphosphate reductase alpha chain: PQV96_04355, PQV96_18425; ribonucleoside-diphosphate reductase beta chain: PQV96_04350.
(8) dUDP => dUTP. ATP + dUDP <=> ADP + dUTP (R02331, EC 2.7.4.6). Catalysed by nucleoside-diphosphate kinase: ndk.

## Reaction sequence 6
(1) GMP => Guanosine. GMP + H2O <=> Guanosine + Orthophosphate (R01227, EC 3.1.3.5). Catalysed by 5'-nucleotidase: PQV96_04040, PQV96_05445; 5'/3'-nucleotidase: surE.
(2) Guanosine <=> Guanine. Guanosine + Orthophosphate <=> Guanine + alpha-D-Ribose 1-phosphate (R02147, EC 2.4.2.1). Catalysed by purine-nucleoside/S-methyl-5'-thioadenosine phosphorylase / adenosine deaminase: PQV96_09680; purine/pyrimidine-nucleoside phosphorylase: PQV96_07675.
(3) Guanine => Xanthine. Guanine + H2O <=> Xanthine + Ammonia (R01676, EC 3.5.4.3). Catalysed by guanine deaminase: guaD (PQV96_13740).
(4) Xanthine => Urate. Reaction R02103 (xdhA, xdhB), as in step 7 of reaction sequence 2.

## Further reactions
5-Hydroxyisourate => 5-Hydroxy-2-oxo-4-ureido-2,5-dihydro-1H-imidazole-5-carboxylate. 5-Hydroxyisourate + H2O <=> 5-Hydroxy-2-oxo-4-ureido-2,5-dihydro-1H-imidazole-5-carboxylate (R06601, EC 3.5.2.17). Catalysed by 5-hydroxyisourate hydrolase: uraH (PQV96_13830).
(S)-Allantoin <=> Allantoate. (S)-Allantoin + H2O <=> Allantoate (R02425, EC 3.5.2.5). Catalysed by allantoinase: puuE (PQV96_13875).
D-Ribose 5-phosphate => 5-Phospho-alpha-D-ribose 1-diphosphate. ATP + D-Ribose 5-phosphate <=> AMP + 5-Phospho-alpha-D-ribose 1-diphosphate (R01049, EC 2.7.6.1). Catalysed by ribose-phosphate pyrophosphokinase: PQV96_02120, PQV96_15055.
1-(5'-Phosphoribosyl)-5-amino-4-imidazolecarboxamide <=> 5-Amino-4-imidazolecarboxyamide. 1-(5'-Phosphoribosyl)-5-amino-4-imidazolecarboxamide + Diphosphate <=> 5-Amino-4-imidazolecarboxyamide + 5-Phospho-alpha-D-ribose 1-diphosphate (R04378, EC 2.4.2.7). Catalysed by adenine phosphoribosyltransferase: PQV96_00755.
AMP => Adenine. AMP + H2O <=> Adenine + D-Ribose 5-phosphate (R00182, EC 3.2.2.4). Catalysed by AMP nucleosidase: PQV96_18085.
Adenine => Hypoxanthine. Adenine + H2O <=> Hypoxanthine + Ammonia (R01244, EC 3.5.4.2). Catalysed by adenine deaminase: PQV96_13755.
dAMP <=> dADP. ATP + dAMP <=> ADP + dADP (R01547, EC 2.7.4.3). Catalysed by adenylate kinase: adk.
dAMP <=> Deoxyadenosine. dAMP + H2O <=> Deoxyadenosine + Orthophosphate (R02088, EC 3.1.3.5). Catalysed by 5'-nucleotidase: PQV96_04040, PQV96_05445; 5'/3'-nucleotidase: surE.
AMP <=> Adenine. AMP + Diphosphate <=> Adenine + 5-Phospho-alpha-D-ribose 1-diphosphate (R00190, EC 2.4.2.7). Catalysed by adenine phosphoribosyltransferase: PQV96_00755.
Adenosine <=> AMP. ATP + Adenosine <=> ADP + AMP (R00185, EC 2.7.1.20). Catalysed by adenosine kinase: PQV96_04340.
Adenosine <=> Adenine. Adenosine + Orthophosphate <=> Adenine + alpha-D-Ribose 1-phosphate (R01561, EC 2.4.2.1). Catalysed by purine-nucleoside/S-methyl-5'-thioadenosine phosphorylase / adenosine deaminase: PQV96_09680; purine/pyrimidine-nucleoside phosphorylase: PQV96_07675.
Xanthosine 5'-phosphate => Xanthosine. Xanthosine 5'-phosphate + H2O <=> Xanthosine + Orthophosphate (R02719, EC 3.1.3.5). Catalysed by 5'-nucleotidase: PQV96_04040, PQV96_05445; 5'/3'-nucleotidase: surE.
Xanthosine <=> Xanthine. Xanthosine + Orthophosphate <=> Xanthine + alpha-D-Ribose 1-phosphate (R02297, EC 2.4.2.1). Catalysed by purine/pyrimidine-nucleoside phosphorylase: PQV96_07675.
Urea => HCO3- + Ammonia. Urea + 2 H2O <=> HCO3- + 2 Ammonia (R13420, EC 3.5.1.5). Catalysed by urease subunit alpha: ureC (PQV96_03665); urease subunit beta: PQV96_03670; urease subunit gamma: PQV96_03680.
P1,P4-Bis(5'-adenosyl)tetraphosphate => ADP. P1,P4-Bis(5'-adenosyl)tetraphosphate + H2O <=> 2 ADP (R00125, EC 3.6.1.41). Catalysed by bis(5'-nucleosyl)-tetraphosphatase (symmetrical): PQV96_13670.
ATP => 3',5'-Cyclic AMP. ATP <=> 3',5'-Cyclic AMP + Diphosphate (R00089, EC 4.6.1.1). Catalysed by adenylate cyclase: PQV96_00185, PQV96_10135.
ATP => dATP. ATP + Formate <=> dATP + CO2 + H2O (R11634, EC 1.1.98.6). Catalysed by ribonucleoside-triphosphate reductase (formate): PQV96_20380.
GMP => IMP. IMP + Ammonia + NADP+ <=> GMP + NADPH + H+ (R01134, EC 1.7.1.7). Catalysed by GMP reductase: PQV96_14330.
dGTP => dGMP. dGTP + H2O <=> dGMP + Diphosphate (R01855, EC 3.6.1.-). Catalysed by XTP/dITP diphosphohydrolase: rdgB (PQV96_14945).
dGMP <=> Deoxyguanosine. dGMP + H2O <=> Deoxyguanosine + Orthophosphate (R01968, EC 3.1.3.5). Catalysed by 5'-nucleotidase: PQV96_04040, PQV96_05445; 5'/3'-nucleotidase: surE.
dGMP <=> dGDP. ATP + dGMP <=> ADP + dGDP (R02090, EC 2.7.4.8). Catalysed by guanylate kinase: gmk.
N6-Succino-2-amino-2'-deoxyadenylate => dZMP. N6-Succino-2-amino-2'-deoxyadenylate <=> dZMP + Fumarate (R12851, EC 4.3.2.2). Catalysed by adenylosuccinate lyase: purB.
dZMP => dZDP. dZMP + ATP <=> dZDP + ADP (R12852, EC 2.7.4.8). Catalysed by guanylate kinase: gmk.
dZDP => dZTP. dZDP + ATP <=> dZTP + ADP (R12853, EC 2.7.4.6). Catalysed by nucleoside-diphosphate kinase: ndk.
dGTP => Deoxyguanosine. dGTP + H2O <=> Deoxyguanosine + Triphosphate (R01856, EC 3.1.5.1). Catalysed by dGTPase: PQV96_03830.
GTP => Guanosine 3'-diphosphate 5'-triphosphate. ATP + GTP <=> AMP + Guanosine 3'-diphosphate 5'-triphosphate (R00429, EC 2.7.6.5). Catalysed by GTP pyrophosphokinase: PQV96_05845; GTP diphosphokinase / guanosine-3',5'-bis(diphosphate) 3'-diphosphatase: PQV96_14980.
Guanosine 3'-diphosphate 5'-triphosphate <=> Guanosine 3',5'-bis(diphosphate). Guanosine 3'-diphosphate 5'-triphosphate + H2O <=> Guanosine 3',5'-bis(diphosphate) + Orthophosphate (R03409, EC 3.6.1.11, 3.6.1.40). Catalysed by exopolyphosphatase / guanosine-5'-triphosphate,3'-diphosphate pyrophosphatase: PQV96_05675.
Guanosine 3',5'-bis(diphosphate) <=> GDP. Guanosine 3',5'-bis(diphosphate) + H2O <=> GDP + Diphosphate (R00336, EC 3.1.7.2). Catalysed by GTP diphosphokinase / guanosine-3',5'-bis(diphosphate) 3'-diphosphatase: PQV96_14980.
GTP => 3',5'-Cyclic GMP. GTP <=> 3',5'-Cyclic GMP + Diphosphate (R00434, EC 4.6.1.1). Catalysed by adenylate cyclase: PQV96_00185, PQV96_10135.
GTP => dGTP. GTP + Formate <=> dGTP + CO2 + H2O (R11633, EC 1.1.98.6). Catalysed by ribonucleoside-triphosphate reductase (formate): PQV96_20380.
IDP <=> ITP. ATP + IDP <=> ADP + ITP (R00722, EC 2.7.4.6). Catalysed by nucleoside-diphosphate kinase: ndk.
ITP => IMP. ITP + H2O <=> IMP + Diphosphate (R00720, EC 3.6.1.66). Catalysed by XTP/dITP diphosphohydrolase: rdgB.
XTP => Xanthosine 5'-phosphate. XTP + H2O <=> Xanthosine 5'-phosphate + Diphosphate (R02720, EC 3.6.1.66). Catalysed by XTP/dITP diphosphohydrolase: rdgB.
dIDP <=> dITP. ATP + dIDP <=> ADP + dITP (R03530, EC 2.7.4.6). Catalysed by nucleoside-diphosphate kinase: ndk.
dITP => 2'-Deoxyinosine 5'-phosphate. dITP + H2O <=> 2'-Deoxyinosine 5'-phosphate + Diphosphate (R03531, EC 3.6.1.66). Catalysed by XTP/dITP diphosphohydrolase: rdgB.
2',3'-Cyclic AMP => 3'-AMP. 2',3'-Cyclic AMP + H2O <=> 3'-AMP (R03537, EC 3.1.4.16). Catalysed by 2',3'-cyclic-nucleotide 2'-phosphodiesterase / 3'-nucleotidase: PQV96_14930.
3'-AMP => Adenosine. 3'-AMP + H2O <=> Adenosine + Orthophosphate (R01562, EC 3.1.3.6). Catalysed by 2',3'-cyclic-nucleotide 2'-phosphodiesterase / 3'-nucleotidase: PQV96_14930; 5'/3'-nucleotidase: surE.
2',3'-Cyclic GMP => Guanosine 3'-phosphate. 2',3'-Cyclic GMP + H2O <=> Guanosine 3'-phosphate (R05135, EC 3.1.4.16). Catalysed by 2',3'-cyclic-nucleotide 2'-phosphodiesterase / 3'-nucleotidase: PQV96_14930.
Guanosine 3'-phosphate => Guanosine. Guanosine 3'-phosphate + H2O <=> Guanosine + Orthophosphate (R02148, EC 3.1.3.6). Catalysed by 2',3'-cyclic-nucleotide 2'-phosphodiesterase / 3'-nucleotidase: PQV96_14930; 5'/3'-nucleotidase: surE.
Sulfate => Adenylyl sulfate. ATP + Sulfate <=> Diphosphate + Adenylyl sulfate (R00529, EC 2.7.7.4). Catalysed by sulfate adenylyltransferase subunit 1: PQV96_09910; sulfate adenylyltransferase subunit 2: cysD (PQV96_09905).

## Other genes on the map
PQV96_09115: (p)ppGpp synthetase

The pathway described above: Purine metabolism - Acidovorax temperans
KEGG pathway atem00230
Class: Metabolism > Nucleotide metabolism

## Modules complete in this genome
De novo purine biosynthesis, PRPP + glutamine => IMP (M00048)
Adenine ribonucleotide biosynthesis, IMP => ADP,ATP (M00049)
Guanine ribonucleotide biosynthesis, IMP => GDP,GTP (M00050)
Deoxyribonucleotide biosynthesis, ADP/GDP/CDP/UDP => dATP/dGTP/dCTP/dUTP (M00053)
PRPP biosynthesis, ribose-5P => PRPP (M00005)
Guanine ribonucleotide degradation, GMP => Urate (M00959)
Adenine ribonucleotide degradation, AMP => Urate (M00958)
